Pathway: Mannose type O-glycan biosynthesis - Mycobacterium noviomagense
KEGG pathway mnv00515
Organism: Mycobacterium noviomagense (Prokaryotes > Bacteria > Actinomycetota > Mycobacterium)
Genes are placed on KEGG's reference pathway by orthology. The organism may not use every step.
Only part of this genome's gene assignments is listed here.
Class: Metabolism > Glycan biosynthesis and metabolism

## Reactions
- Dolichyl phosphate D-mannose + [Protein]-L-serine => (Man)1 (Ser/Thr)1. Dolichyl phosphate D-mannose + [Protein]-L-serine <=> Dolichyl phosphate + G13027 (R07620, EC 2.4.1.109). Catalysed by dolichyl-phosphate-mannose-protein mannosyltransferase: pmt (MNVI_07160).
